One subsystem of EMBL GEMs Asaia bogorensis NBRC 16594, a genome-scale metabolic model of Asaia bogorensis NBRC 16594: 29 reactions and 15 genes.
The model file names no subsystems; reactions are grouped by the subsystem or pathway that their identifiers have in BiGG, VMH, KEGG or MetaCyc, so a group may be only a fragment of its pathway.

1. 3-deoxy -D-manno-octulosonic -acid 8-phosphate synthase, EC 2.5.1.55
   D-Arabinose 5-phosphate + H2O + Phosphoenolpyruvate → 3-Deoxy-D-manno-octulosonate 8-phosphate + Phosphate  (cytosol)
   Genes: kdsA

2. 3-deoxy-manno-octulosonate-8-phosphatase, EC 3.1.3.45
   H2O + 3-Deoxy-D-manno-octulosonate 8-phosphate → 3-Deoxy-D-manno-2-octulosonate + Phosphate  (cytosol)

3. 3-deoxy-manno-octulosonate cytidylyltransferase, EC 2.7.7.38
   CTP + 3-Deoxy-D-manno-2-octulosonate → CMP-3-deoxy-D-manno-octulosonate + Diphosphate  (cytosol)
   Genes: Asbog_RS05580

4. 3-deoxy-D-manno-octulosonic acid transferase, EC 2.4.99.12
   CMP-3-deoxy-D-manno-octulosonate + 2,3,2'3'-Tetrakis(beta-hydroxymyristoyl)-D-glucosaminyl-1,6-beta-D-glucosamine 1,4'-bisphosphate → CMP + H+ + KDO-lipid IV(A)  (cytosol)
   Genes: Asbog_RS08295

5. 3-deoxy-D-manno-octulosonic acid transferase, EC 2.4.99.13
   CMP-3-deoxy-D-manno-octulosonate + KDO-lipid IV(A) → CMP + H+ + KDO(2)-lipid IV(A)  (cytosol)
   Genes: Asbog_RS08295

6. Endotoxin Synthesis (lauroyl transferase), EC 2.3.1.241
   Dodecanoyl-ACP (n-C12:0ACP) + KDO(2)-lipid IV(A) → Acyl carrier protein + KDO(2)-lipid IV(A) with laurate  (cytosol)
   Genes: Asbog_RS08305

7. UDP-N-acetylglucosamine acyltransferase, EC 2.3.1.129
   (R)-3-Hydroxytetradecanoyl-[acyl-carrier protein] + UDP-N-acetyl-D-glucosamine ⇌ Acyl carrier protein + UDP-3-O-(3-hydroxytetradecanoyl)-N-acetylglucosamine  (cytosol)
   Genes: lpxA or (Asbog_RS04585 and lpxA)

8. UDP-3-O-acetylglucosamine deacetylase, EC 3.5.1.108
   H2O + UDP-3-O-(3-hydroxytetradecanoyl)-N-acetylglucosamine → Acetate + UDP-3-O-(3-hydroxytetradecanoyl)-D-glucosamine  (cytosol)
   Genes: lpxC

9. UDP-3-O-(3-hydroxymyristoyl)glucosamine acyltransferase, EC 2.3.1.191
   (R)-3-Hydroxytetradecanoyl-[acyl-carrier protein] + UDP-3-O-(3-hydroxytetradecanoyl)-D-glucosamine → Acyl carrier protein + H+ + UDP-2,3-bis(3-hydroxytetradecanoyl)glucosamine  (cytosol)
   Genes: lpxD

10. Lipid A disaccaride synthase, EC 2.4.1.182
   2,3-Bis(3-hydroxytetradecanoyl)-beta-D-glucosaminyl 1-phosphate + UDP-2,3-bis(3-hydroxytetradecanoyl)glucosamine → H+ + Lipid A Disaccharide + UDP  (cytosol)
   Genes: lpxB

11. Tetraacyldisaccharide 4'kinase, EC 2.7.1.130
   ATP + Lipid A Disaccharide → ADP + H+ + 2,3,2'3'-Tetrakis(beta-hydroxymyristoyl)-D-glucosaminyl-1,6-beta-D-glucosamine 1,4'-bisphosphate  (cytosol)
   Genes: lpxK

12. UDP-sugar hydrolase, EC 3.6.1.54
   H2O + UDP-2,3-bis(3-hydroxytetradecanoyl)glucosamine → 2 H+ + 2,3-Bis(3-hydroxytetradecanoyl)-beta-D-glucosaminyl 1-phosphate + UMP  (cytosol)

13. Endotoxin Synthesis (myristoyl transferase), EC 2.3.1.243
   KDO(2)-lipid IV(A) with laurate + Myristoyl-ACP (n-C14:0ACP) → Acyl carrier protein + KDO(2)-lipid (A)  (cytosol)

14. Heptosyltransferase I (LPS core synthesis), EC 2.4
   ADP-L-glycero-D-manno-heptose + KDO(2)-lipid (A) → ADP + H+ + Heptosyl-kdo2-lipidA  (cytosol)

15. Heptosyltransferase II (LPS core synthesis), EC 2
   ADP-L-glycero-D-manno-heptose + Heptosyl-kdo2-lipidA → ADP + H+ + Heptosyl-heptosyl-kdo2-lipidA  (cytosol)
   Genes: Asbog_RS13015

16. Glucosyltransferase (LPS core synthesis) (glucosyl-(1->4Hep1)-heptosyl-(1->3)-heptosyl-(1->5)-kdo2-lipidA)
   Heptosyl-heptosyl-kdo2-lipidA + UDPglucose → H+ + UDP + Glucosyl-heptosyl-heptosyl-kdo2-lipidA  (cytosol)

17. Heptosyltransferase (LPS core synthesis) (heptosyl-(1->3Hep2)-glucosyl-(1->4Hep1)-heptosyl-(1->3)-heptosyl-(1->5)-kdo2-lipidA)
   ADP-L-glycero-D-manno-heptose + Glucosyl-heptosyl-heptosyl-kdo2-lipidA → ADP + H+ + Heptosyl-glucosyl-heptosyl-heptosyl-kdo2-lipidA  (cytosol)

18. Geobacter metallireucens modelified lipid A transport via ABC system (periplasm)
   ATP [cytosol] + H2O [cytosol] + Heptosyl-glucosyl-heptosyl-heptosyl-kdo2-lipidA [cytosol] → ADP [cytosol] + H+ [cytosol] + Phosphate [cytosol] + Heptosyl-glucosyl-heptosyl-heptosyl-kdo2-lipidA [periplasm]
   Genes: WP_023978960.1

19. 4-amino-4-deoxy-L-arabinotransferase (LPS lipid A modification, periplasmic face of membrane))
   Undecaprenyl phosphate-4-amino-4-deoxy-L-arabinose + Heptosyl-glucosyl-heptosyl-heptosyl-kdo2-lipidA → Undecaprenyl phosphate + 4-Amino-4-deoxy-L-arabinose modified core oligosaccharide lipid A (G. metallireducens, variant 1)  (periplasm)
   Genes: Asbog_RS02545

20. G. metallireducens core lipid A transport via ABC system (periplasm to extracellular)
   ATP [cytosol] + H2O [cytosol] + 4-Amino-4-deoxy-L-arabinose modified core oligosaccharide lipid A (G. metallireducens, variant 1) [periplasm] → ADP [cytosol] + H+ [cytosol] + Phosphate [cytosol] + 4-Amino-4-deoxy-L-arabinose modified core oligosaccharide lipid A (G. metallireducens, variant 1) [extracellular space]

21. Undecaprenyl phosphate transport (cytoplasm to periplasm)
   Undecaprenyl phosphate [periplasm] → Undecaprenyl phosphate [cytosol]

22. Sedoheptulose 7-phosphate isomerase, EC 5.3.1.28
   Sedoheptulose 7-phosphate → D-Glycero-D-manno-heptose 7-phosphate  (cytosol)

23. D-glycero-D-manno-heptose 7-phosphate kinase
   ATP + D-Glycero-D-manno-heptose 7-phosphate → ADP + D-Glycero-D-manno-heptose 1,7-bisphosphate + H+  (cytosol)
   Genes: rfaE1

24. D-glycero-D-manno-heptose 1,7-bisphosphate phosphatase
   D-Glycero-D-manno-heptose 1,7-bisphosphate + H2O → D-Glycero-D-manno-heptose 1-phosphate + Phosphate  (cytosol)

25. D-glycero-D-manno-hepose 1-phosphate adenyltransferase, EC 2.7.7.70
   ATP + D-Glycero-D-manno-heptose 1-phosphate + H+ → ADP-D-glycero-D-manno-heptose + Diphosphate  (cytosol)
   Genes: rfaE1

26. ADP-D-glycero-D-manno-heptose epimerase, EC 5.1.3.20
   ADP-D-glycero-D-manno-heptose → ADP-L-glycero-D-manno-heptose  (cytosol)
   Genes: rfaD

27. UDP-glucuronate C-4'' decarboxylase, EC 1.1.1.305
   Nicotinamide adenine dinucleotide + UDP-D-glucuronate → CO2 + Nicotinamide adenine dinucleotide - reduced + UDP-4-keto-pyranose  (cytosol)

28. UDP-4''-ketopentose:UDP-4-amino-4-deoxy-L-arabinose aminotransferase, EC 2.6.1.87
   L-Glutamate + UDP-4-keto-pyranose ⇌ 2-Oxoglutarate + Uridine 5''-diphospho-{beta}-4-deoxy-4-amino-L-arabinose  (cytosol)

29. Transport (cytoplasm to periplasm)
   Undecaprenyl phosphate-4-amino-4-deoxy-L-arabinose [cytosol] → Undecaprenyl phosphate-4-amino-4-deoxy-L-arabinose [periplasm]

Genes: rfaD, Asbog_RS08305, WP_023978960.1, rfaE1, Asbog_RS13015, Asbog_RS05580, kdsA, Asbog_RS02545, lpxB, Asbog_RS08295, lpxK, lpxD, lpxA, Asbog_RS04585, lpxC

Subsystem: Lipopolysaccharide Biosynthesis / Recycling